AGORA2 Eggerthella lenta Valencia: Vitamin B2 metabolism
Organism: Eggerthella lenta Valencia
4 reactions and 8 genes.

- ATP + GTP -> AMP + Guanosine 3-diphosphate 5-triphosphate + proton in the cytosol. GTP diphosphokinase (EC 2.7.6.5), encoded by (Eggerthella_lenta_Valencia.CDS.910 or Eggerthella_lenta_Valencia.CDS.910_CDS) or (Eggerthella_lenta_Valencia.CDS.1957_CDS or Eggerthella_lenta_Valencia.CDS.1957).
- Water + NMN -> hydrogenphosphate + N-Ribosylnicotinamide in the cytosol. 5-Nucleotidase (dTMP) (EC 3.1.3.35, 3.1.3.5, 3.1.3.89), encoded by Eggerthella_lenta_Valencia.CDS.1925_CDS or Eggerthella_lenta_Valencia.CDS.1925.
- ATP + Riboflavin -> ADP + FMN + proton in the cytosol. Riboflavin Kinase (EC 2.7.1.26), encoded by (Eggerthella_lenta_Valencia.CDS.1514 or Eggerthella_lenta_Valencia.CDS.1514_CDS) and (Eggerthella_lenta_Valencia.CDS.1514_CDS or Eggerthella_lenta_Valencia.CDS.1514).
- ATP + FMN + proton -> Flavin adenine dinucleotide oxidized + Diphosphate in the cytosol. FMN Adenylyltransferase (EC 2.7.7.2), encoded by (Eggerthella_lenta_Valencia.CDS.1514_CDS or Eggerthella_lenta_Valencia.CDS.1514) and (Eggerthella_lenta_Valencia.CDS.1514 or Eggerthella_lenta_Valencia.CDS.1514_CDS).